Organism: Arabidopsis thaliana. PlantSEED functional roles with their genes and reactions.

Pyridoxal reductase (EC 1.1.1.65) [plastid]
  genes: PLR1 (AT5G53580)
  NADP + Pyridoxol <=> NADPH + H+ + Pyridoxal
  localisation of AT5G53580: SUBA: MS plastid; PPDB: plastid in house experiments.
Pyridoxal kinase (EC 2.7.1.35) [cytosol, plastid]
  genes: SOS4 (AT5G37850)
  ATP + Pyridoxol <=> ADP + H+ + Pyridoxine phosphate
  ATP + PM <=> ADP + H+ + Pyridoxamine phosphate
  ATP + Pyridoxal <=> ADP + Pyridoxal phosphate + H+
  localisation of AT5G37850: SUBA: MS cytosolic; PPDB: TargetP plastidial but not-plastidial according to in house experiments, so results invalid.Alternative splicing in Arabidopsis [PMID:11910005] gives two mRNAs whose proteins  predicted  cytosolic and plastidial, respectively. EST evidence for angiosperms and Physcomitrella indicates that this is widespread.
  localisation of AT5G37850: SUBA: MS cytosolic; PPDB: TargetP plastidial but not-plastidial according to in house experiments, so results invalid.Alternative splicing in Arabidopsis [PMID:11910005] gives two mRNAs whose proteins  predicted  cytosolic and plastidial, respectively. EST evidence for angiosperms and Physcomitrella indicates that this is widespread.
Pyridoxal-5'-phosphate phosphatase (EC 3.1.3.74), eukaryotic type [cytosol]
  genes: none assigned
  H2O + Pyridoxal phosphate => Phosphate + Pyridoxal
Pyridoxamine-pyruvate aminotransferase (EC 2.6.1.30) [cytosol]
  genes: none assigned
  Pyruvate + PM <=> L-Alanine + Pyridoxal
Pyridoxamine 5'-phosphate oxidase (EC 1.4.3.5) [plastid, cytosol]
  genes: PPOX (AT5G49970)
  O2 + Pyridoxine phosphate => Pyridoxal phosphate + H2O2
  H2O + O2 + Pyridoxamine phosphate => NH3 + Pyridoxal phosphate + H2O2
  localisation of AT5G49970: SUBA: GFP and MS  cytosolic. PPDB: proteome and GFP data plastidial.
  localisation of AT5G49970: SUBA: GFP and MS  cytosolic. PPDB: proteome and GFP data plastidial.
UDP-glucose:pyridoxine 5'-O-beta-D-glucosyltransferase (EC 2.4.1.160) [cytosol]
  genes: none assigned
  UDP-glucose + Pyridoxol <=> UDP + H+ + 5'-O-beta-D-Glucosylpyridoxine
Pyridoxine biosynthesis glutamine amidotransferase, glutaminase subunit (EC 2.4.2.-) [cytosol, nucleus]
  genes: PDX2 (AT5G60540)
  L-Glutamine + ribose-5-phosphate + Glyceraldehyde3-phosphate => 3 H2O + Phosphate + Pyridoxal phosphate + L-Glutamate + H+
  localisation of AT5G60540: Experimentally : GFP periphery of cells associated with plasma membrane  and nuclei. [PMID:
Pyridoxine biosynthesis glutamine amidotransferase, synthase subunit (EC 2.4.2.-) [cytosol, nucleus]
  genes: PDX1.1 (AT2G38230), RSR4 (AT5G01410)
  L-Glutamine + ribose-5-phosphate + Glyceraldehyde3-phosphate => 3 H2O + Phosphate + Pyridoxal phosphate + L-Glutamate + H+
  localisation of AT2G38230: SUBA: GFP and MS cytosolic. PPDB: curated location cytosolic.
  localisation of AT5G01410: SUBA: GFP : nucleous, cytosolic and plasma membrane. MS: cytosol and vacuole. TMHMM result: not a membrane protein, thus not in plasma membrane but cytosol side by membrane.
2-Dehydropantoate transport [cytosol to mitochondria]
  genes: none assigned
  2-Dehydropantoate [inside] <=> 2-Dehydropantoate [outside]
PLP transport [cytosol to plastid, cytosol to mitochondria, cytosol to peroxisome]
  genes: none assigned
  Pyridoxine phosphate [inside] <=> Pyridoxine phosphate [outside]

PlantSEED subsystem: Pyridoxine (vitamin B6) biosynthesis.
Class: Cofactors
MetaCyc pathways covered: pyridoxal 5'-phosphate salvage I; pyridoxal 5'-phosphate biosynthesis II